# Peroxisome - Gloeothece citriformis
KEGG pathway cyc04146
Organism: Gloeothece citriformis (Prokaryotes > Bacteria > Cyanobacteriota > Gloeothece)
The steps and any description are KEGG's general ones. This genome's genes are matched to them by orthology.
Class: Cellular Processes > Transport and catabolism

## Genes
  PCC7424_0439: AMP-dependent synthetase and ligase [K01897; EC 6.2.1.3]
  PCC7424_5094: aminotransferase class V [K00830; EC 2.6.1.44, 2.6.1.45, 2.6.1.51]
  PCC7424_0313: isocitrate dehydrogenase, NADP-dependent [K00031; EC 1.1.1.42]
  PCC7424_2237: Superoxide dismutase [K04564; EC 1.15.1.1]
  PCC7424_4520: Superoxide dismutase [K04564; EC 1.15.1.1]
